Citrate cycle (TCA cycle) in Tetrapisispora phaffii
Subsystem of ecModel (Yeast-Species-GEMs, ec_Tetrapisispora_phaffii_GEM), a genome-scale metabolic model of Tetrapisispora phaffii. It holds 43 reactions and 30 genes.

1. isocitrate dehydrogenase (NADP+), peroxisomal, EC 1.1.1.42
   isocitrate + NADP(+) => 2-oxoglutarate + CO2 + NADPH  (peroxisome)
   Genes: IDP3 [YNL009W]

2. pyruvate carboxylase (No1)
   ATP + bicarbonate + pyruvate + 4.6296e-06 prot_G8BPK7 => ADP + H+ + oxaloacetate + phosphate  (cytoplasm)
   Genes: PYC2 [G8BPK7_TETPH]

3. phosphoenolpyruvate carboxykinase, EC 4.1.1.49
   ATP + oxaloacetate => ADP + CO2 + phosphoenolpyruvate  (cytoplasm)
   Genes: PCK1 [G8BT86_TETPH]

4. malate dehydrogenase, cytoplasmic (reversible) (No1)
   H+ + NADH + oxaloacetate + 6.101e-08 prot_G8BMK3 => (S)-malate + NAD  (cytoplasm)
   Genes: MDH2 [G8BMK3_TETPH]

5. fumarase, cytoplasmic (reversible), EC 4.2.1.2
   (S)-malate => fumarate + H2O  (cytoplasm)
   Genes: FUM1 [G8BYA9_TETPH]

6. fumarase, cytoplasmic, EC 4.2.1.2
   fumarate + H2O => (S)-malate  (cytoplasm)
   Genes: FUM1 [G8BYA9_TETPH]

7. malate dehydrogenase, cytoplasmic (No1)
   (S)-malate + NAD + 1.5432e-05 prot_G8BMK3 => H+ + NADH + oxaloacetate  (cytoplasm)
   Genes: MDH2 [G8BMK3_TETPH]

8. pyruvate dehydrogenase (No1)
   CoA [mitochondrion] + NAD [mitochondrion] + pyruvate [mitochondrion] + 3.9739e-06 prot_G8BS75 [cytoplasm] + 3.9739e-06 prot_G8BMZ4 [cytoplasm] + 3.9739e-06 prot_G8BNS1 [cytoplasm] + 3.9739e-06 prot_G8BPK6 [cytoplasm] + 3.9739e-06 prot_G8BV44 [cytoplasm] => acetyl-CoA [mitochondrion] + CO2 [mitochondrion] + NADH [mitochondrion]
   Genes: PDB1 [G8BPK6_TETPH] and PDA1 [G8BMZ4_TETPH] and LPD1 [G8BS75_TETPH] and PDX1 [G8BNS1_TETPH] and LAT1 [G8BV44_TETPH]

9. citrate synthase, EC 2.3.3.1
   acetyl-CoA + H2O + oxaloacetate => citrate + CoA + H+  (mitochondrion)
   Genes: CIT1 [G8BPX5_TETPH] or CIT3 [G8C230_TETPH]

10. citrate to cis-aconitate(3-), EC 4.2.1.3
   citrate => cis-aconitate + H2O  (mitochondrion)
   Genes: ACO1 [YLR304C]

11. cis-aconitate(3-) to isocitrate, EC 4.2.1.3
   cis-aconitate + H2O => isocitrate  (mitochondrion)
   Genes: ACO1 [YLR304C]

12. isocitrate dehydrogenase (NAD+), EC 1.1.1.41
   isocitrate + NAD => 2-oxoglutarate + CO2 + NADH  (mitochondrion)
   Genes: IDH1 [G8BSH5_TETPH] and IDH2 [G8BZ06_TETPH]

13. oxoglutarate dehydrogenase (lipoamide) (No1)
   2-oxoglutarate [mitochondrion] + H+ [mitochondrion] + lipoamide [mitochondrion] + 4.2801e-07 prot_G8BMV8 [cytoplasm] + 4.2801e-07 prot_G8BS75 [cytoplasm] + 4.2801e-07 prot_G8BV36 [cytoplasm] => CO2 [mitochondrion] + S(8)-succinyldihydrolipoamide [mitochondrion]
   Genes: KGD2 [G8BMV8_TETPH] and LPD1 [G8BS75_TETPH] and KGD1 [G8BV36_TETPH]

14. oxoglutarate dehydrogenase (dihydrolipoamide S-succinyltransferase) (No1)
   CoA [mitochondrion] + S(8)-succinyldihydrolipoamide [mitochondrion] + 3.0899e-07 prot_G8BMV8 [cytoplasm] + 3.0899e-07 prot_G8BS75 [cytoplasm] + 3.0899e-07 prot_G8BV36 [cytoplasm] => dihydrolipoamide [mitochondrion] + succinyl-CoA [mitochondrion]
   Genes: KGD2 [G8BMV8_TETPH] and LPD1 [G8BS75_TETPH] and KGD1 [G8BV36_TETPH]

15. glycine-cleavage complex (lipoamide) (No1)
   dihydrolipoamide [mitochondrion] + NAD [mitochondrion] + 3.0899e-07 prot_G8BMV8 [cytoplasm] + 3.0899e-07 prot_G8BS75 [cytoplasm] + 3.0899e-07 prot_G8BV36 [cytoplasm] => H+ [mitochondrion] + lipoamide [mitochondrion] + NADH [mitochondrion]
   Genes: KGD2 [G8BMV8_TETPH] and LPD1 [G8BS75_TETPH] and KGD1 [G8BV36_TETPH]

16. succinate-CoA ligase (ADP-forming) (No1)
   ADP [mitochondrion] + phosphate [mitochondrion] + succinyl-CoA [mitochondrion] + 1.382e-06 prot_G8BNW9 [cytoplasm] + 1.382e-06 prot_G8BTL3 [cytoplasm] => ATP [mitochondrion] + CoA [mitochondrion] + succinate [mitochondrion]
   Genes: LSC2 [G8BNW9_TETPH] and LSC1 [G8BTL3_TETPH]

17. succinate dehydrogenase (ubiquinone-6) (arm)
   succinate + ubiquinone-6 => pmet_r_1021  (mitochondrion)
   Genes: (SDH4 [G8BRM1_TETPH] and YJL045W and SDH3 [G8BW39_TETPH] and SDH2 [G8BUS6_TETPH]) or (SDH4 [G8BRM1_TETPH] and SDH3 [G8BW39_TETPH] and SDH1 [G8BU05_TETPH] and SDH2 [G8BUS6_TETPH]) or (SHH4 [YLR164W] and YJL045W and SDH3 [G8BW39_TETPH] and SDH2 [G8BUS6_TETPH])

18. succinate dehydrogenase (ubiquinone-6) (No1)
   pmet_r_1021 [mitochondrion] + 1.6633e-06 prot_G8BRM1 [cytoplasm] + 1.6633e-06 prot_G8BUS6 [cytoplasm] + 1.6633e-06 prot_G8BW39 [cytoplasm] => fumarate [mitochondrion] + ubiquinol-6 [mitochondrion]
   Genes: SDH4 [G8BRM1_TETPH] and SDH3 [G8BW39_TETPH] and SDH2 [G8BUS6_TETPH]

19. fumarase, EC 4.2.1.2
   fumarate + H2O => (S)-malate  (mitochondrion)
   Genes: FUM1 [G8BYA9_TETPH]

20. fumarase (reversible), EC 4.2.1.2
   (S)-malate => fumarate + H2O  (mitochondrion)
   Genes: FUM1 [G8BYA9_TETPH]

21. succinate dehydrogenase (ubiquinone-6) (reversible) (arm)
   fumarate + ubiquinol-6 => pmet_r_1021_REV  (mitochondrion)
   Genes: (SDH4 [G8BRM1_TETPH] and YJL045W and SDH3 [G8BW39_TETPH] and SDH2 [G8BUS6_TETPH]) or (SDH4 [G8BRM1_TETPH] and SDH3 [G8BW39_TETPH] and SDH1 [G8BU05_TETPH] and SDH2 [G8BUS6_TETPH]) or (SHH4 [YLR164W] and YJL045W and SDH3 [G8BW39_TETPH] and SDH2 [G8BUS6_TETPH])

22. succinate dehydrogenase (ubiquinone-6) (reversible) (No1)
   4.6296e-06 prot_G8BRM1 [cytoplasm] + 4.6296e-06 prot_G8BUS6 [cytoplasm] + 4.6296e-06 prot_G8BW39 [cytoplasm] + pmet_r_1021_REV [mitochondrion] => succinate [mitochondrion] + ubiquinone-6 [mitochondrion]
   Genes: SDH4 [G8BRM1_TETPH] and SDH3 [G8BW39_TETPH] and SDH2 [G8BUS6_TETPH]

23. succinate dehydrogenase (ubiquinone-6) (reversible) (No2)
   4.6296e-06 prot_G8BRM1 [cytoplasm] + 4.6296e-06 prot_G8BUS6 [cytoplasm] + 4.6296e-06 prot_G8BW39 [cytoplasm] + 4.6296e-06 prot_G8BU05 [cytoplasm] + pmet_r_1021_REV [mitochondrion] => succinate [mitochondrion] + ubiquinone-6 [mitochondrion]
   Genes: SDH4 [G8BRM1_TETPH] and SDH3 [G8BW39_TETPH] and SDH1 [G8BU05_TETPH] and SDH2 [G8BUS6_TETPH]

24. succinate dehydrogenase (ubiquinone-6) (reversible) (No3)
   4.6296e-06 prot_G8BUS6 [cytoplasm] + 4.6296e-06 prot_G8BW39 [cytoplasm] + pmet_r_1021_REV [mitochondrion] => succinate [mitochondrion] + ubiquinone-6 [mitochondrion]
   Genes: SDH3 [G8BW39_TETPH] and SDH2 [G8BUS6_TETPH]

25. malate dehydrogenase (No1)
   (S)-malate [mitochondrion] + NAD [mitochondrion] + 1.5432e-05 prot_G8C073 [cytoplasm] => H+ [mitochondrion] + NADH [mitochondrion] + oxaloacetate [mitochondrion]
   Genes: MDH1 [G8C073_TETPH]

26. 2-methylcitrate synthase, EC 2.3.3.1
   H2O + oxaloacetate + propionyl-CoA => 2-methylcitrate + CoA + H+  (mitochondrion)
   Genes: CIT3 [G8C230_TETPH]

27. malate dehydrogenase (reversible) (No1)
   H+ [mitochondrion] + NADH [mitochondrion] + oxaloacetate [mitochondrion] + 6.101e-08 prot_G8C073 [cytoplasm] => (S)-malate [mitochondrion] + NAD [mitochondrion]
   Genes: MDH1 [G8C073_TETPH]

28. succinate dehydrogenase (ubiquinone-6) (No2)
   pmet_r_1021 [mitochondrion] + 1.6633e-06 prot_G8BRM1 [cytoplasm] + 1.6633e-06 prot_G8BUS6 [cytoplasm] + 1.6633e-06 prot_G8BW39 [cytoplasm] + 1.6633e-06 prot_G8BU05 [cytoplasm] => fumarate [mitochondrion] + ubiquinol-6 [mitochondrion]
   Genes: SDH4 [G8BRM1_TETPH] and SDH3 [G8BW39_TETPH] and SDH1 [G8BU05_TETPH] and SDH2 [G8BUS6_TETPH]

29. succinate dehydrogenase (ubiquinone-6) (No3)
   pmet_r_1021 [mitochondrion] + 1.6633e-06 prot_G8BUS6 [cytoplasm] + 1.6633e-06 prot_G8BW39 [cytoplasm] => fumarate [mitochondrion] + ubiquinol-6 [mitochondrion]
   Genes: SDH3 [G8BW39_TETPH] and SDH2 [G8BUS6_TETPH]

30. cis-aconitate(3-) to isocitrate (reversible), EC 4.2.1.3
   isocitrate => cis-aconitate + H2O  (mitochondrion)
   Genes: ACO1 [YLR304C]

31. citrate to cis-aconitate(3-) (reversible), EC 4.2.1.3
   cis-aconitate + H2O => citrate  (mitochondrion)
   Genes: ACO1 [YLR304C]

32. isocitrate dehydrogenase (No1)
   isocitrate [mitochondrion] + NADP(+) [mitochondrion] + 4.7646e-06 prot_G8BPV7 [cytoplasm] => 2-oxoglutarate [mitochondrion] + CO2 [mitochondrion] + NADPH [mitochondrion]
   Genes: IDP1 [G8BPV7_TETPH]

33. citrate synthase, peroxisomal, EC 2.3.3.16
   acetyl-CoA + H2O + oxaloacetate => citrate + CoA + H+  (peroxisome)
   Genes: CIT2 [YCR005C]

34. citrate to cis-aconitate(3-), cytoplasmic, EC 4.2.1.3
   citrate => cis-aconitate + H2O  (cytoplasm)
   Genes: ACO1 [YLR304C]

35. cis-aconitate(3-) to isocitrate, EC 4.2.1.3
   cis-aconitate + H2O => isocitrate  (cytoplasm)
   Genes: ACO1 [YLR304C]

36. isocitrate dehydrogenase (NADP), EC 1.1.1.42
   isocitrate + NADP(+) => 2-oxoglutarate + CO2 + NADPH  (cytoplasm)
   Genes: IDP2 [YLR174W]

37. isocitrate dehydrogenase (NADP) (reversible), EC 1.1.1.42
   2-oxoglutarate + CO2 + NADPH => isocitrate + NADP(+)  (cytoplasm)
   Genes: IDP2 [YLR174W]

38. cis-aconitate(3-) to isocitrate (reversible), EC 4.2.1.3
   isocitrate => cis-aconitate + H2O  (cytoplasm)
   Genes: ACO1 [YLR304C]

39. citrate to cis-aconitate(3-), cytoplasmic (reversible), EC 4.2.1.3
   cis-aconitate + H2O => citrate  (cytoplasm)
   Genes: ACO1 [YLR304C]

40. itaconate-CoA ligase (ADP-forming) (No1)
   ATP [mitochondrion] + CoA [mitochondrion] + itaconate [mitochondrion] + 4.7241e-06 prot_G8BNW9 [cytoplasm] + 4.7241e-06 prot_G8BTL3 [cytoplasm] => ADP [mitochondrion] + itaconyl-CoA [mitochondrion] + phosphate [mitochondrion]
   Genes: LSC2 [G8BNW9_TETPH] and LSC1 [G8BTL3_TETPH]

41. itaconate-CoA ligase (ADP-forming) (reversible) (No1)
   ADP [mitochondrion] + itaconyl-CoA [mitochondrion] + phosphate [mitochondrion] + 1.2626e-05 prot_G8BNW9 [cytoplasm] + 1.2626e-05 prot_G8BTL3 [cytoplasm] => ATP [mitochondrion] + CoA [mitochondrion] + itaconate [mitochondrion]
   Genes: LSC2 [G8BNW9_TETPH] and LSC1 [G8BTL3_TETPH]

42. malate dehydrogenase, peroxisomal (No1)
   (S)-malate [peroxisome] + NAD [peroxisome] + 1.5432e-05 prot_G8BVW8 [cytoplasm] => H+ [peroxisome] + NADH [peroxisome] + oxaloacetate [peroxisome]
   Genes: MDH3 [G8BVW8_TETPH]

43. malate dehydrogenase, peroxisomal (reversible) (No1)
   H+ [peroxisome] + NADH [peroxisome] + oxaloacetate [peroxisome] + 6.101e-08 prot_G8BVW8 [cytoplasm] => (S)-malate [peroxisome] + NAD [peroxisome]
   Genes: MDH3 [G8BVW8_TETPH]

Genes: CIT3, ACO1, CIT1, CIT2, FUM1, IDH1, IDH2, IDP2, IDP3, PCK1, KGD2, LPD1, KGD1, LSC2, LSC1, MDH1, MDH2, MDH3, PYC2, PDB1, PDA1, PDX1, LAT1, SDH4, YJL045W, SDH3, SDH2, SDH1, SHH4, IDP1